Synthesis and degradation of ketone bodies in Lachancea thermotolerans
Subsystem of ecModel_batch_improved (Yeast-Species-GEMs, ec_Lachancea_thermotolerans_GEM), a genome-scale metabolic model of Lachancea thermotolerans. It holds 6 reactions and 2 genes.

reaction | equation | compartment | EC | gene rule | PMID
acetyl-CoA C-acetyltransferase | 2 acetyl-CoA => acetoacetyl-CoA + CoA | cytoplasm | 2.3.1.9 | C5DIB4_LACTC | -
acetyl-CoA C-acetyltransferase (reversible) | acetoacetyl-CoA + CoA => 2 acetyl-CoA | cytoplasm | 2.3.1.9 | C5DIB4_LACTC | -
hydroxymethylglutaryl CoA synthase (No1) | acetoacetyl-CoA + acetyl-CoA + H2O + 0.0041646 prot_C5DIY6 => 3-hydroxy-3-methylglutaryl-CoA + CoA + H+ | cytoplasm | - | C5DIY6_LACTC | -
acetyl-CoA C-acetyltransferase | 2 acetyl-CoA => acetoacetyl-CoA + CoA | mitochondrion | 2.3.1.9 | C5DIB4_LACTC | -
acetyl-CoA C-acetyltransferase (reversible) | acetoacetyl-CoA + CoA => 2 acetyl-CoA | mitochondrion | 2.3.1.9 | C5DIB4_LACTC | -
hydroxymethylglutaryl CoA synthase (No1) | acetoacetyl-CoA [mitochondrion] + acetyl-CoA [mitochondrion] + H2O [mitochondrion] + 0.0041646 prot_C5DIY6 [cytoplasm] => 3-hydroxy-3-methylglutaryl-CoA [mitochondrion] + CoA [mitochondrion] + H+ [mitochondrion] | several | - | C5DIY6_LACTC | -

Genes: C5DIB4_LACTC, C5DIY6_LACTC